Aminoacyl-tRNA biosynthesis in unclassified Bacteroides (metagenomic species pangenome msp_1842)
Subsystem of Gut microbiome atlas model msp_1842, a genome-scale metabolic model of unclassified Bacteroides (metagenomic species pangenome msp_1842). It holds 12 reactions.
The model file names no subsystems; reactions are grouped by the subsystem or pathway that their identifiers have in BiGG, VMH, KEGG or MetaCyc, so a group may be only a fragment of its pathway.

- ATP + L-Alanine + H+ + tRNA(Ala) => PPi + AMP + L-Alanyl-tRNA in the cytosol. L-Alanine:tRNA(Ala) ligase (AMP-forming) (EC 6.1.1.7), no gene assigned.
- ATP + L-Arginine + H+ + tRNA(Arg) => PPi + AMP + L-Arginyl-tRNA in the cytosol. L-Arginine:tRNA(Arg) ligase (AMP-forming) (EC 6.1.1.19), no gene assigned.
- ATP + H+ + L-Asparagine + tRNA(Asn) => PPi + AMP + Asn-tRNA(Asn) in the cytosol. L-Asparagine:tRNA(Asn) ligase (AMP-forming) (EC 6.1.1.22), no gene assigned.
- ATP + Glycine + H+ + tRNA(Gly) => PPi + AMP + Glycyl-tRNA(Gly) in the cytosol. Glycine:tRNA(Gly) ligase (AMP-forming) (EC 6.1.1.14), no gene assigned.
- ATP + H+ + L-Histidine + tRNA(His) => PPi + AMP + L-Histidyl-tRNA(His) in the cytosol. L-Histidine:tRNA(His) ligase (AMP-forming) (EC 6.1.1.21), no gene assigned.
- ATP + H+ + L-Isoleucine + tRNA(Ile) => PPi + AMP + L-Isoleucyl-tRNA(Ile) in the cytosol. L-Isoleucine:tRNA(Ile) ligase (AMP-forming) (EC 6.1.1.5), no gene assigned.
- ATP + H+ + L-Leucine + tRNA(Leu) => PPi + AMP + L-Leucyl-tRNA in the cytosol. L-Leucine:tRNA(Leu) ligase (AMP-forming) (EC 6.1.1.4), no gene assigned.
- ATP + L-Methionine + H+ + tRNA(Met) => PPi + AMP + L-Methionyl-tRNA in the cytosol. L-Methionine:tRNAMet ligase (AMP-forming) (EC 6.1.1.10), no gene assigned.
- ATP + L-Phenylalanine + H+ + tRNA(Phe) => PPi + AMP + L-Phenylalanyl-tRNA(Phe) in the cytosol. L-Phenylalanine:tRNA(Ala) ligase (AMP-forming) (EC 6.1.1.20), no gene assigned.
- ATP + H+ + L-Proline + tRNA(Pro) => PPi + AMP + L-Prolyl-tRNA(Pro) in the cytosol. L-Proline:tRNA(Pro) ligase (AMP-forming) (EC 6.1.1.15), no gene assigned.
- ATP + L-Serine + tRNA(Ser) => PPi + AMP + L-Seryl-tRNA(Ser) in the cytosol. L-Serine:tRNA(Ser) ligase (AMP-forming) (EC 6.1.1.11), no gene assigned.
- ATP + L-Aspartate + H+ + tRNA(Asp) => PPi + AMP + L-Aspartyl-tRNA(Asp) in the cytosol. L-Aspartate:tRNA(Asp) ligase (AMP-forming) (EC 6.1.1.12, 6.1.1.23), no gene assigned.